MapMan bin: Vesicle trafficking > exocytic trafficking > Exocyst complex > component EXO84
Species: Arabidopsis thaliana
Database: MapMan bin assignment (PLAZA 5.0)
Identifier: 22.5.1.8
Parent bin: Vesicle trafficking > exocytic trafficking > Exocyst complex

Genes assigned to this bin (3):
- AT1G10180 (LOW protein: exocyst complex component-like protein)
- EXO84B (exocyst complex component 84B)
- AT1G10385 (Vps51/Vps67 family (components of vesicular transport) protein)
